MapMan bin: Solute transport > carrier-mediated transport > CDF superfamily > CaCA family > cation exchanger (NCL/EF-CAX)
Species: Olea europaea
Database: MapMan bin assignment (PLAZA 5.0)
Identifier: 24.2.9.1.4
Parent bin: Solute transport > carrier-mediated transport > CDF superfamily > CaCA family

Genes assigned to this bin (14):
- Oeu061335.1
- Oeu051101.2
- Oeu048406.1
- Oeu062330.1
- Oeu002998.1
- Oeu061336.1
- Oeu045070.1
- Oeu048416.1
- Oeu002558.1
- Oeu048412.1
- Oeu026693.1
- Oeu060568.1
- Oeu060569.1
- Oeu048403.1
